Phenylalanine metabolism in Enterorhabdus caecimuris B7
Subsystem of AGORA2 Enterorhabdus caecimuris B7, a genome-scale metabolic model of Enterorhabdus caecimuris B7, version 2.01. It holds 10 reactions and 11 genes.

- D-Erythrose 4-phosphate + H2O + Phosphoenolpyruvate => 2-Dehydro-3-deoxy-D-arabino-heptonate 7-phosphate + phosphate in the cytosol. 3-deoxy-D-arabino-heptulosonate 7-phosphate synthetase (EC 4.1.2.15), encoded by unknown gene and aroF and unknown gene.
- 2-Dehydro-3-deoxy-D-arabino-heptonate 7-phosphate => 3-Dehydroquinate + phosphate in the cytosol. 3-dehydroquinate synthase (EC 4.2.3.4), encoded by aroB.
- 3-Dehydroquinate => 3-Dehydroshikimate + H2O in the cytosol. 3-dehydroquinate dehydratase, irreversible (EC 4.2.1.10), encoded by aroQ.
- 3-Dehydroshikimate + H+ + NADPH <=> NADP+ + Shikimate in the cytosol. shikimate dehydrogenase (EC 1.1.1.25), encoded by C811_RS04645.
- ATP + Shikimate => ADP + H+ + Shikimate 5-phosphate in the cytosol. shikimate kinase (EC 2.7.1.71), encoded by C811_RS04660 or C811_RS13680.
- Phosphoenolpyruvate + Shikimate 5-phosphate <=> 5-O-(1-Carboxyvinyl)-3-phosphoshikimate + phosphate in the cytosol. 3-phosphoshikimate 1-carboxyvinyltransferase (EC 2.5.1.19), encoded by aroA.
- 5-O-(1-Carboxyvinyl)-3-phosphoshikimate => chorismate + phosphate in the cytosol. chorismate synthase (EC 4.2.3.5), encoded by aroC.
- L-Arogenate + Oxaloacetate <=> L-aspartate + Prephenate in the cytosol. L-arogenate:2-oxoglutarate aminotransferase (EC 2.6.1.57), encoded by C811_RS14945.
- H+ + Prephenate => CO2 + H2O + keto-phenylpyruvate in the cytosol. prephenate dehydratase (EC 4.2.1.51), encoded by pheA.
- 2-Oxoglutarate + L-phenylalanine <=> L-glutamate + keto-phenylpyruvate in the cytosol. Phenylalanine Transaminase (EC 2.6.1.1, 2.6.1.42, 2.6.1.5, 2.6.1.57, 2.6.1.58, 2.6.1.9), encoded by C811_RS14945 or (unknown gene and hisC).